One subsystem of AGORA2 Lactobacillus casei ERR2221237, a genome-scale metabolic model of Lactobacillus casei ERR2221237, version 2.01: 18 reactions and 3 genes.
Reactions are grouped by the subsystem they have in other AGORA2 strains.

- L-alanyl-L-aspartate + H2O ⇌ L-alanine + L-aspartate in the cytoplasm. Hydrolysis of L-alanyl-L-aspartate (EC 3.4.11.23), encoded by ERR2221237.contigs.RAST.CDS.1994 or ERR2221237.contigs.RAST.CDS.866 or ERR2221237.contigs.RAST.CDS.1326. MetaNetX MNXR63966.
- L-alanyl-L-glutamine + H2O ⇌ L-alanine + L-glutamine in the cytoplasm. Hydrolysis of L-alanyl-L-glutamine (EC 3.4.11.23), encoded by ERR2221237.contigs.RAST.CDS.1994 or ERR2221237.contigs.RAST.CDS.1326 or ERR2221237.contigs.RAST.CDS.866. MetaNetX MNXR63967.
- L-alanyl-L-glutamate + H2O ⇌ L-alanine + L-glutamate in the cytoplasm. Hydrolysis of L-alanyl-L-glutamate (EC 3.4.11.23), encoded by ERR2221237.contigs.RAST.CDS.1994 or ERR2221237.contigs.RAST.CDS.866 or ERR2221237.contigs.RAST.CDS.1326. MetaNetX MNXR46338.
- L-alanylglycine + H2O ⇌ L-alanine + Glycine in the cytoplasm. Hydrolysis of L-alanylglycine (EC 3.4.11.23), encoded by ERR2221237.contigs.RAST.CDS.1994 or ERR2221237.contigs.RAST.CDS.866 or ERR2221237.contigs.RAST.CDS.1326. MetaNetX MNXR63968.
- L-alanyl-L-histidine + H2O ⇌ L-alanine + L-histidine in the cytoplasm. Hydrolysis of L-alanyl-L-histidine (EC 3.4.11.23), encoded by ERR2221237.contigs.RAST.CDS.1994 or ERR2221237.contigs.RAST.CDS.1326 or ERR2221237.contigs.RAST.CDS.866. MetaNetX MNXR63969.
- L-alanyl-L-leucine + H2O ⇌ L-alanine + L-leucine in the cytoplasm. Hydrolysis of L-alanyl-L-leucine (EC 3.4.11.23), encoded by ERR2221237.contigs.RAST.CDS.1994 or ERR2221237.contigs.RAST.CDS.1326 or ERR2221237.contigs.RAST.CDS.866. MetaNetX MNXR14387.
- L-alanyl-L-threonine + H2O ⇌ L-alanine + L-threonine in the cytoplasm. Hydrolysis of L-alanyl-L-threonine (EC 3.4.11.23), encoded by ERR2221237.contigs.RAST.CDS.1994 or ERR2221237.contigs.RAST.CDS.1326 or ERR2221237.contigs.RAST.CDS.866. MetaNetX MNXR80879.
- H2O + L-methionyl-L-alanine ⇌ L-alanine + L-methionine in the cytoplasm. Hydrolysis of L-methionyl-L-alanine (EC 3.4.11.23), encoded by ERR2221237.contigs.RAST.CDS.1994 or ERR2221237.contigs.RAST.CDS.866 or ERR2221237.contigs.RAST.CDS.1326. MetaNetX MNXR80876.
- Glycyl-L-methionine + H2O ⇌ Glycine + L-methionine in the cytoplasm. Hydrolysis of Glycyl-L-methionine (EC 3.4.11.23), encoded by ERR2221237.contigs.RAST.CDS.1994 or ERR2221237.contigs.RAST.CDS.866 or ERR2221237.contigs.RAST.CDS.1326. MetaNetX MNXR63965.
- Glycyl-L-asparagine + H2O ⇌ L-asparagine + Glycine in the cytoplasm. Hydrolysis of Glycyl-L-asparagine (EC 3.4.11.23), encoded by ERR2221237.contigs.RAST.CDS.1994 or ERR2221237.contigs.RAST.CDS.866 or ERR2221237.contigs.RAST.CDS.1326. MetaNetX MNXR63971.
- Glycyl-L-aspartate + H2O ⇌ L-aspartate + Glycine in the cytoplasm. Hydrolysis of Glycyl-L-aspartate (EC 3.4.11.23), encoded by ERR2221237.contigs.RAST.CDS.1994 or ERR2221237.contigs.RAST.CDS.866 or ERR2221237.contigs.RAST.CDS.1326. MetaNetX MNXR63975.
- Glycyl-L-glutamine + H2O ⇌ L-glutamine + Glycine in the cytoplasm. Hydrolysis of Glycyl-L-glutamine (EC 3.4.11.23), encoded by ERR2221237.contigs.RAST.CDS.1994 or ERR2221237.contigs.RAST.CDS.1326 or ERR2221237.contigs.RAST.CDS.866. MetaNetX MNXR63972.
- Glycyl-L-glutamate + H2O ⇌ L-glutamate + Glycine in the cytoplasm. Hydrolysis of Glycyl-L-glutamate (EC 3.4.11.23), encoded by ERR2221237.contigs.RAST.CDS.1994 or ERR2221237.contigs.RAST.CDS.866 or ERR2221237.contigs.RAST.CDS.1326. MetaNetX MNXR63973.
- Glycylleucine + H2O ⇌ Glycine + L-leucine in the cytoplasm. Hydrolysis of Glycylleucine (EC 3.4.11.2), encoded by ERR2221237.contigs.RAST.CDS.1994 or ERR2221237.contigs.RAST.CDS.866 or ERR2221237.contigs.RAST.CDS.1326. MetaNetX MNXR100349.
- Glycylphenylalanine + H2O ⇌ Glycine + L-phenylalanine in the cytoplasm. Hydrolysis of Glycylphenylalanine (EC 3.4.11.2), encoded by ERR2221237.contigs.RAST.CDS.1994 or ERR2221237.contigs.RAST.CDS.1326 or ERR2221237.contigs.RAST.CDS.866. MetaNetX MNXR100357.
- Glycylproline + H2O ⇌ Glycine + L-proline in the cytoplasm. Hydrolysis of Prolylglycine (EC 3.4.13.18), encoded by ERR2221237.contigs.RAST.CDS.1994 or ERR2221237.contigs.RAST.CDS.1326 or ERR2221237.contigs.RAST.CDS.866. MetaNetX MNXR100360.
- Glycyl-L-tyrosine + H2O ⇌ Glycine + L-tyrosine in the cytoplasm. Hydrolysis of Glycyl-L-tyrosine (EC 3.4.11.23), encoded by ERR2221237.contigs.RAST.CDS.1994 or ERR2221237.contigs.RAST.CDS.866 or ERR2221237.contigs.RAST.CDS.1326. MetaNetX MNXR29607.
- Gly-Cys + H2O → L-cysteine + Glycine in the cytoplasm. Gly-Cys aminopeptidase, encoded by ERR2221237.contigs.RAST.CDS.1994 or ERR2221237.contigs.RAST.CDS.1326 or ERR2221237.contigs.RAST.CDS.866. MetaNetX MNXR29604.

Genes: ERR2221237.contigs.RAST.CDS.1994, ERR2221237.contigs.RAST.CDS.866, ERR2221237.contigs.RAST.CDS.1326

Subsystem: Peptide metabolism